Tetrahydrofolate biosynthesis in Aspergillus uvarum CBS 121591

Class: Cofactor biosynthesis. Proteins placed by automatic annotation (unreviewed entries).

Sub-pathway: 4-aminobenzoate from chorismate
Step 1 of 2: aminodeoxychorismate synthase (EC 2.6.1.85). Genes: BO82DRAFT_309153 (A0A319CDS5)
  chorismate + L-glutamine = 4-amino-4-deoxychorismate + L-glutamate [RHEA:11672]

Sub-pathway: 7,8-dihydrofolate from 2-amino-4-hydroxy-6-hydroxymethyl-7,8-dihydropteridine diphosphate and 4-aminobenzoate
Step 1 of 2: dihydropteroate synthase (EC 2.5.1.15); 2-amino-4-hydroxy-6-hydroxymethyldihydropteridine diphosphokinase (EC 2.7.6.3); dihydroneopterin aldolase (EC 4.1.2.25). Genes: BO82DRAFT_377683 (A0A319C134)
  (7,8-dihydropterin-6-yl)methyl diphosphate + 4-aminobenzoate = 7,8-dihydropteroate + diphosphate [RHEA:19949]
  6-hydroxymethyl-7,8-dihydropterin + ATP = (7,8-dihydropterin-6-yl)methyl diphosphate + AMP + H(+) [RHEA:11412]
  7,8-dihydroneopterin = 6-hydroxymethyl-7,8-dihydropterin + glycolaldehyde [RHEA:10540]

Not placed at a step:
Other members. Genes: BO82DRAFT_351193 (A0A319CHU1)
